Primary immunodeficiency - Bison bison bison (American bison)
KEGG pathway bbis05340
Organism: Bison bison bison (American bison) (Eukaryotes > Animals > Mammals > Artiodactyla)
Projected from a reference pathway through KEGG orthologs, so not all of it need apply to this organism.
Class: Human Diseases > Immune disease

Primary immunodeficiencies (PIs) are a heterogeneous group of disorders, which affect cellular and humoral immunity or non-specific host defense mechanisms mediated by complement proteins, and cells such as phagocytes and natural killer (NK) cells. These disorders of the immune system cause increased susceptibility to infection, autoimmune disease, and malignancy. Most of PIs are due to genetic defects that affect cell maturation or function at different levels during hematopoiesis. Disruption of the cellular immunity is observed in patients with defects in T cells or both T and B cells. These cellular immunodeficiencies comprise 20% of all PIs. Disorders of humoral immunity affect B-cell differentiation and antibody production. They account for 70% of all PIs.

Genes
* ADA (104989346): adenosine deaminase [K01488; EC 3.5.4.4]
* CD40 (104985052): tumor necrosis factor receptor superfamily member 5 isoform X1 [K03160]
* CD40LG (104998211): CD40 ligand [K03161]
* UNG (104980083): uracil-DNA glycosylase [K03648; EC 3.2.2.27]
* IL7R (104998559): interleukin-7 receptor subunit alpha [K05072]
* TNFRSF13B (104990653): tumor necrosis factor receptor superfamily member 13B isoform X1 [K05150]
* TNFRSF13C (104991278): tumor necrosis factor receptor superfamily member 13C [K05151]
* TAP1 (104994883): antigen peptide transporter 1 [K05653; EC 7.4.2.14]
* TAP2 (104994881): antigen peptide transporter 2 [K05654; EC 7.4.2.14]
* LCK (104986377): tyrosine-protein kinase Lck [K05856; EC 2.7.10.2]
* CD3D (104981365): T-cell surface glycoprotein CD3 delta chain [K06450]
* CD3E (104981364): T-cell surface glycoprotein CD3 epsilon chain [K06451]
* CD4 (104992179): T-cell surface glycoprotein CD4 isoform X1 [K06454]
* CD8A (105004585): T-cell surface glycoprotein CD8 alpha chain [K06458]
* CD8B (105004586): T-cell surface glycoprotein CD8 beta chain [K06459]
* CD19 (104986609): B-lymphocyte antigen CD19 [K06465]
* PTPRC (104981837): receptor-type tyrosine-protein phosphatase C isoform X1 [K06478; EC 3.1.3.48]
* CD79A (105005127): B-cell antigen receptor complex-associated protein alpha chain [K06506]
* 104980257: immunoglobulin lambda-like polypeptide 1 [K06554]
* 104982131: uncharacterized protein LOC104982131 [K06554]
* ICOS (105003682): inducible T-cell costimulator [K06713]
* ZAP70 (104980820): tyrosine-protein kinase ZAP-70 isoform X1 [K07360; EC 2.7.10.2]
* BTK (104998915): tyrosine-protein kinase BTK [K07370; EC 2.7.10.2]
* BLNK (104983545): B-cell linker protein isoform X1 [K07371]
* CIITA (104996433): LOW QUALITY PROTEIN: MHC class II transactivator [K08060; EC 2.7.11.1]
* RFX5 (105001309): regulatory factor X 5 [K08061]
* RFXANK (104993858): regulatory factor X-associated ankyrin-containing protein [K08062]
* AIRE (104985013): autoimmune regulator [K10603]
* RAG1 (104982478): V(D)J recombination-activating protein 1 [K10628; EC 2.3.2.27]
* DCLRE1C (105003031): protein artemis isoform X1 [K10887; EC 3.1.-.-]
* RAG2 (104982480): V(D)J recombination-activating protein 2 [K10988]
* AICDA (104995476): single-stranded DNA cytosine deaminase [K10989; EC 3.5.4.38]
* JAK3 (104992684): tyrosine-protein kinase JAK3 [K11218; EC 2.7.10.2]
* ORAI1 (104989616): calcium release-activated calcium channel protein 1 [K16056]
